L-lysine biosynthesis VI

Organism: Zea mays
Source: CornCyc table of 20230103 (computationally predicted pathway/genome database)

Identifier: PWY-5097
Pathway class: L-lysine Biosynthesis
Part of: superpathway of L-lysine, L-threonine and L-methionine biosynthesis II
Evidence in the reference record: computational

Summary (from the reference record of this pathway):
Lysine biosynthesis in plants was thought to be identical to the prokaryotic DAP (diaminopimelate) pathway that uses N-succinylated intermediates [PMID 15652176] (See L-lysine biosynthesis I in MetaCyc). However the Arabidopsis genome does not contain a tetrahydrodipicolinate succinylase homolog catalyzing reaction EC 2.3.1.117. Further more, the Arabidopsis homologs of N-succinyldiaminopimelate-aminotransferase and N-succinyl-L-diaminopimelate desuccinylase, catalyzing the consequent steps 2.6.1.17 and 3.5.1.18, respectively, are not likely to function in lysine biosynthesis[PMID 15652176]. It suggested that plants may synthesize lysine via an enzyme that by pass the three reactions by directly converting tetrahydrodipicolinate to L,L-diaminopimelate. An recent article by Hudson and colleagues [PMID 16361515] indeed demonstrated that Arabidopsis has an functional L,L-diaminopimelate aminotransferase that fulfills the catalytic activity. In addition, this enzymatic activity was detected in several other plant species including soybean, spinach, and moss (P. patens) [PMID 16361515]. The Arabidopsis enzyme catalyzes a reversible reaction. Although the forward reaction towards lysine biosynthesis is unfavorable, the enzyme was shown to be involved in lysine biosynthesis under physiological conditions by functional complementation of the E.coli lysine biosynthesis double mutant of dapD and dapE. The first committed enzyme of lysine biosynthesis, dihydrodipicolinate synthase, is feedback regulated by lysine[PMID 8000011]. Its catalyzed reaction is the rate-limiting step for lysine biosynthesis. L,L-diaminopimelate aminotransferase may impose another regulation point of lysine biosynthesis. Using maize cultured embryo cells, it was shown that the overall rate of lysine synthesis is in the same range of the forward reaction catalyzed by L,L-diaminopimelate aminotransferase [PMID 16361515]. Lysine biosynthesis occurs within chloroplasts. No evidence exists for extra plastidic location of the pathway [PMID 15652176]. General Background Several pathways have been recognized in bacteria, most algae, fungi and higher plants for the biosynthesis of lysine. They are divided into two groups - the diaminopimelate (DAP) pathways, and the L-2-aminoadipate (AAA) pathways. In the pathways that belong to the DAP group, lysine is produced from aspartate (along with methionine, threonine and isoleucine). All of these pathways share the upper segments, which include the four steps required for conversion of L-aspartate to (S)-2,3,4,5-tetrahydrodipicolinate. They also share the last step, which is the conversion of the intermediate meso-diaminopimelate (D,L-DAP, or meso-DAP) to lysine. However, these pathways differ in the routes leading from (S)-2,3,4,5-tetrahydrodipicolinate to meso-diaminopimelate. The four variations include: (I) the succinylase variant (see L-lysine biosynthesis I), which involves succinylated intermediates. In this route (S)-2,3,4,5-tetrahydrodipicolinate is coverted to meso-diaminopimelate in four enzymatic steps. (II) the acetylase variant (see L-lysine biosynthesis II), which involves acetylated intermediates. This route also involves four enzymatic steps for the conversion of (S)-2,3,4,5-tetrahydrodipicolinate to meso-diaminopimelate. (III) the dehydrogenase variant (see L-lysine biosynthesis III), in which (S)-2,3,4,5-tetrahydrodipicolinate is converted to meso-diaminopimelate in a single enzymatic step. (IV) the diaminopimelate-aminotransferase variant (see L-lysine biosynthesis VI), in which (S)-2,3,4,5-tetrahydrodipicolinate is converted to meso-diaminopimelate in two steps. (VI) the L,L-diaminopimelate aminotransferase variant (this pathway), in which (S)-2,3,4,5-tetrahydrodipicolinate is converted to L,L-diaminopimelate in a single step. In addition to lysine, the pathways in this group also produce meso-DAP, which is an important metabolite on its own (for example, as a constituent of bacterial cell wall peptidoglycan). The two other pathways belong to the L-2-aminoadipate group. They are found in organisms that have no requirement for meso-DAP, as it is not a component of their cell walls. These pathways also share the first segments, leading to the synthesis of the intermediate α-aminoadipate. However, in yeast and fungi, as well as Euglena, the pathway continues with the key enzyme α-aminoadipate reductase, leading to the intermediate saccharopine (see L-lysine biosynthesis IV), while in prokaryotes the pathway continues in a path similar to bacterial arginine biosynthesis (see L-lysine biosynthesis V). Most of the bacteria which have been investigated in detail appear to utilize only one of these pathways [PMID 1906065]. A few exceptions include Paenibacillus macerans, in which variants (II) and (III) seem to coexist, and Corynebacterium glutamicum, in which variant (I) and (III) coexist [PMID 1906065]. Lysine is one of the 10 essential amino acids that mammals are unable to synthesize, and must therefore acquire in their diets.

Reactions in order:
1. L-aspartate + ATP => L-aspartyl-4-phosphate + ADP (EC 2.7.2.4; ASPARTATEKIN-RXN)
   enzyme: aspartate kinase, encoded by Zm00001eb064530, Zm00001eb094670, Zm00001eb097580, Zm00001eb142510, Zm00001eb145010, Zm00001eb177530, Zm00001eb220040, Zm00001eb257150, Zm00001eb280160, Zm00001eb299320, Zm00001eb309070, Zm00001eb415810, Zm00001eb420300
2. L-aspartyl-4-phosphate + NADPH + H+ <=> L-aspartate 4-semialdehyde + phosphate + NADP+ (EC 1.2.1.11; ASPARTATE-SEMIALDEHYDE-DEHYDROGENASE-RXN)
   enzyme: aspartate-semialdehyde dehydrogenase, encoded by Zm00001eb214360
3. pyruvate + L-aspartate 4-semialdehyde => (2S,4S)-4-hydroxy-2,3,4,5-tetrahydrodipicolinate + H2O + H+ (EC 4.3.3.7; DIHYDRODIPICSYN-RXN)
   enzyme: 4-hydroxy-tetrahydrodipicolinate synthase, encoded by Zm00001eb073410, Zm00001eb389290
4. (2S,4S)-4-hydroxy-2,3,4,5-tetrahydrodipicolinate + NAD(P)H + H+ => (S)-2,3,4,5-tetrahydrodipicolinate + NAD(P)+ + H2O (EC 1.17.1.8; RXN-14014)
   enzyme: 4-hydroxy-tetrahydrodipicolinate reductase, encoded by Zm00001eb001140, Zm00001eb176170, Zm00001eb398800
5. (S)-2,3,4,5-tetrahydrodipicolinate + L-glutamate + H2O + H+ <=> L,L-diaminopimelate + 2-oxoglutarate (EC 2.6.1.83; RXN-7737)
   enzyme: L,L-diaminopimelate aminotransferase, encoded by Zm00001eb008180, Zm00001eb013940, Zm00001eb396620, Zm00001eb396630, Zm00001eb421210
6. L,L-diaminopimelate => meso-diaminopimelate (EC 5.1.1.7; DIAMINOPIMEPIM-RXN)
   enzyme: diaminopimelate epimerase, encoded by Zm00001eb028810, Zm00001eb136710
7. meso-diaminopimelate + H+ => L-lysine + CO2 (EC 4.1.1.20; DIAMINOPIMDECARB-RXN)
   enzyme: diaminopimelate decarboxylase, encoded by Zm00001eb164230, Zm00001eb406820

Genes (28): Zm00001eb064530, Zm00001eb094670, Zm00001eb097580, Zm00001eb142510, Zm00001eb145010, AKHSDH1, Zm00001eb220040, Zm00001eb257150, Zm00001eb280160, Zm00001eb299320, Zm00001eb309070, Zm00001eb415810, Zm00001eb420300, Zm00001eb214360, Zm00001eb073410, Zm00001eb389290, Zm00001eb001140, Zm00001eb176170, Zm00001eb398800, Zm00001eb008180, Zm00001eb013940, Zm00001eb396620, Zm00001eb396630, Zm00001eb421210, Zm00001eb028810, Zm00001eb136710, Zm00001eb164230, Zm00001eb406820
